Pyridoxal 5'-phosphate salvage in Streptomyces shenzhenensis

Class: Cofactor metabolism. Proteins placed by automatic annotation (unreviewed entries).

Sub-pathway: pyridoxal 5'-phosphate from pyridoxine 5'-phosphate
Step 1 of 1: pyridoxal 5'-phosphate synthase (EC 1.4.3.5). Genes: pdxH (CTZ28_24945, A0A3M0I3B5)
  pyridoxine 5'-phosphate + O2 = pyridoxal 5'-phosphate + H2O2 [RHEA:15149]
  pyridoxamine 5'-phosphate + O2 + H2O = pyridoxal 5'-phosphate + H2O2 + NH4(+) [RHEA:15817]
